Organism: Ananas comosus
Source: MapMan bin assignment (PLAZA 5.0)

Genes assigned to this bin (2):
- Aco012744
- LOC109722275 (26S protease regulatory subunit S10B homolog B)

MapMan bin: Protein homeostasis > ubiquitin-proteasome system > 26S proteasome > 19S regulatory particle > ATPase components > regulatory component RPT4
Identifier: 19.2.5.2.1.4
Parent bin: Protein homeostasis > ubiquitin-proteasome system > 26S proteasome > 19S regulatory particle > ATPase components
